One subsystem of AGORA2 Bifidobacterium adolescentis ERR2221322, a genome-scale metabolic model of Bifidobacterium adolescentis ERR2221322, version 2.01: 112 reactions and 10 genes.

1. myristoyl-1-acylglycerol-3-phosphate O-acyltransferase, EC 2.3.1.51
   1-tetradecanoyl-sn-glycerol 3-phosphate + Tetradecanoyl-CoA (n-C14:0CoA) => Coenzyme A + 1,2-ditetradecanoyl-sn-glycerol 3-phosphate  (cytosol)
   Genes: ERR2221322.contigs.RAST.CDS.393 or ERR2221322.contigs.RAST.CDS.1630

2. CDP-diacylglycerol synthetase (n-C14:0), EC 2.7.7.41
   CTP + proton + 1,2-ditetradecanoyl-sn-glycerol 3-phosphate => CDP-1,2-ditetradecanoylglycerol + Diphosphate  (cytosol)
   Genes: ERR2221322.contigs.RAST.CDS.972

3. Phosphatidylglycerol synthase (n-C14:0), EC 2.7.8.5
   CDP-1,2-ditetradecanoylglycerol + Glycerol 3-phosphate => CMP + proton + Phosphatidylglycerophosphate (ditetradecanoyl, n-C14:0)  (cytosol)
   Genes: ERR2221322.contigs.RAST.CDS.381 or ERR2221322.contigs.RAST.CDS.956 or ERR2221322.contigs.RAST.CDS.961

4. palmitoyl-1-acylglycerol-3-phosphate O-acyltransferase, EC 2.3.1.51
   1-hexadecanoyl-sn-glycerol 3-phosphate + Palmitoyl-CoA (n-C16:0CoA) => Coenzyme A + 1,2-dihexadecanoyl-sn-glycerol 3-phosphate  (cytosol)
   Genes: ERR2221322.contigs.RAST.CDS.393 or ERR2221322.contigs.RAST.CDS.1630

5. CDP-diacylglycerol synthetase (n-C16:0), EC 2.7.7.41
   CTP + proton + 1,2-dihexadecanoyl-sn-glycerol 3-phosphate => CDP-1,2-dihexadecanoylglycerol + Diphosphate  (cytosol)
   Genes: ERR2221322.contigs.RAST.CDS.972

6. Phosphatidylglycerol synthase (n-C16:0), EC 2.7.8.5
   CDP-1,2-dihexadecanoylglycerol + Glycerol 3-phosphate => CMP + proton + Phosphatidylglycerophosphate (dihexadecanoyl, n-C16:0)  (cytosol)
   Genes: ERR2221322.contigs.RAST.CDS.381 or ERR2221322.contigs.RAST.CDS.961 or ERR2221322.contigs.RAST.CDS.956

7. anteisopentadecanoyl-1-acylglycerol-3-phosphate O-acyltransferase, EC 2.3.1.51
   1-anteisopentadecanoyl-sn-glycerol 3-phosphate (12-methyl-tetradecanoyl, anteiso-C15) + fa4coa,Anteiso-C15:0 CoA Anteisopentadecanoyl-CoA => Coenzyme A + proton + 1,2-dianteisopentadecanoyl-sn-glycerol 3-phosphate (12-methyl-tetradecanoyl, anteiso-C15)  (cytosol)
   Genes: ERR2221322.contigs.RAST.CDS.393 or ERR2221322.contigs.RAST.CDS.1630

8. anteisopentadecanoyl-phosphatidate cytidylyltransferase, EC 2.7.7.41
   CTP + proton + 1,2-dianteisopentadecanoyl-sn-glycerol 3-phosphate (12-methyl-tetradecanoyl, anteiso-C15) => CDP-1,2-dianteisopentadecanoylglycerol (12-methyl-tetradecanoyl, anteiso-C15) + Diphosphate  (cytosol)
   Genes: ERR2221322.contigs.RAST.CDS.972

9. anteisopentadecanoyl-CDPdiacylglycerolsn-glycerol-3-phosphate 3-phosphatidyltransferase, EC 2.7.8.5
   CDP-1,2-dianteisopentadecanoylglycerol (12-methyl-tetradecanoyl, anteiso-C15) + Glycerol 3-phosphate => CMP + proton + Phosphatidylglycerophosphate (12-methyl-tetradecanoyl, anteiso-C15)  (cytosol)
   Genes: ERR2221322.contigs.RAST.CDS.381 or ERR2221322.contigs.RAST.CDS.961 or ERR2221322.contigs.RAST.CDS.956

10. isotetradecanoyl-1-acylglycerol-3-phosphate O-acyltransferase, EC 2.3.1.51
   1-isotetradecanoyl-sn-glycerol 3-phosphate (12-methyl-tridecanoyl, iso-C14) + fa1coa,Iso-C14:0 CoA Isotetradecanoyl-CoA => Coenzyme A + proton + 1,2-diisotetradecanoyl-sn-glycerol 3-phosphate (12-methyl-tridecanoyl, iso-C14)  (cytosol)
   Genes: ERR2221322.contigs.RAST.CDS.393 or ERR2221322.contigs.RAST.CDS.1630

11. isotetradecanoyl-phosphatidate cytidylyltransferase, EC 2.7.7.41
   CTP + proton + 1,2-diisotetradecanoyl-sn-glycerol 3-phosphate (12-methyl-tridecanoyl, iso-C14) => CDP-1,2-diisotetradecanoylglycerol (12-methyl-tridecanoyl, iso-C14) + Diphosphate  (cytosol)
   Genes: ERR2221322.contigs.RAST.CDS.972

12. isotetradecanoyl-CDPdiacylglycerolsn-glycerol-3-phosphate 3-phosphatidyltransferase, EC 2.7.8.5
   CDP-1,2-diisotetradecanoylglycerol (12-methyl-tridecanoyl, iso-C14) + Glycerol 3-phosphate => CMP + proton + Phosphatidylglycerophosphate (12-methyltridecanoyl, iso-C14)  (cytosol)
   Genes: ERR2221322.contigs.RAST.CDS.381 or ERR2221322.contigs.RAST.CDS.956 or ERR2221322.contigs.RAST.CDS.961

13. isopentadecanoyl-1-acylglycerol-3-phosphate O-acyltransferase, EC 2.3.1.51
   1-isopentadecanoyl-sn-glycerol 3-phosphate (13-methyl-tetradecanoyl, iso-C15) + fa3coa,Iso-C15:0 CoA Isopentadecanoyl-CoA => Coenzyme A + proton + 1,2-diisopentadecanoyl-sn-glycerol 3-phosphate (13-methyl-tetradecanoyl, iso-C15)  (cytosol)
   Genes: ERR2221322.contigs.RAST.CDS.1630 or ERR2221322.contigs.RAST.CDS.393

14. isopentadecanoyl-phosphatidate cytidylyltransferase, EC 2.7.7.41
   CTP + proton + 1,2-diisopentadecanoyl-sn-glycerol 3-phosphate (13-methyl-tetradecanoyl, iso-C15) => CDP-1,2-diisopentadecanoylglycerol (13-methyl-tetradecanoyl, iso-C15) + Diphosphate  (cytosol)
   Genes: ERR2221322.contigs.RAST.CDS.972

15. isopentadecanoyl-CDPdiacylglycerolsn-glycerol-3-phosphate 3-phosphatidyltransferase, EC 2.7.8.5
   CDP-1,2-diisopentadecanoylglycerol (13-methyl-tetradecanoyl, iso-C15) + Glycerol 3-phosphate => CMP + proton + Phosphatidylglycerophosphate (13-methyltetradecanoyl, iso-C15)  (cytosol)
   Genes: ERR2221322.contigs.RAST.CDS.381 or ERR2221322.contigs.RAST.CDS.961 or ERR2221322.contigs.RAST.CDS.956

16. isohexadecanoyl-1-acylglycerol-3-phosphate O-acyltransferase, EC 2.3.1.51
   1-isohexadecanoyl-sn-glycerol 3-phosphate (14-methyl-pentadecanoyl, iso-C16) + fa6coa,Iso-C16:0 CoA Isohexadecanoyl-CoA => Coenzyme A + proton + 1,2-diisohexadecanoyl-sn-glycerol 3-phosphate (14-methyl-pentadecanoyl, iso-C16)  (cytosol)
   Genes: ERR2221322.contigs.RAST.CDS.393 or ERR2221322.contigs.RAST.CDS.1630

17. isohexadecanoyl-phosphatidate cytidylyltransferase, EC 2.7.7.41
   CTP + proton + 1,2-diisohexadecanoyl-sn-glycerol 3-phosphate (14-methyl-pentadecanoyl, iso-C16) => CDP-1,2-diisohexadecanoylglycerol (14-methyl-pentadecanoyl, iso-C16) + Diphosphate  (cytosol)
   Genes: ERR2221322.contigs.RAST.CDS.972

18. isohexadecanoyl-CDPdiacylglycerolsn-glycerol-3-phosphate 3-phosphatidyltransferase, EC 2.7.8.5
   CDP-1,2-diisohexadecanoylglycerol (14-methyl-pentadecanoyl, iso-C16) + Glycerol 3-phosphate => CMP + proton + Phosphatidylglycerophosphate (14-methylpentadecanoyl, iso-C16)  (cytosol)
   Genes: ERR2221322.contigs.RAST.CDS.381 or ERR2221322.contigs.RAST.CDS.956 or ERR2221322.contigs.RAST.CDS.961

19. 1-tetradecanoyl-sn-glycerol 3-phosphate O-acyltransferase (n-C12:0), EC 2.3.1.51
   1-acyl-sn-glycerol 3-phosphate(2-) + Dodecanoyl-ACP (n-C12:0ACP) => acyl carrier protein + 1,2-didodecanoyl-sn-glycerol 3-phosphate  (cytosol)
   Genes: ERR2221322.contigs.RAST.CDS.393 or ERR2221322.contigs.RAST.CDS.1630

20. 2-methylbutanoyl-CoA[acyl-carrier-protein] transferase, EC 2.3.1.180
   2-methylbutanoyl-CoA(4-) + acyl carrier protein <=> 2-methylbutanoyl-ACP,2-methylbutyryl-ACP + Coenzyme A  (cytosol)

21. 14-methyl-hexa-decanoyl-ACP[acyl-carrier-protein] transferase, EC 2.3.1.180
   14-methyl-hexa-decanoyl-ACP + Coenzyme A <=> acyl carrier protein + fa12coa,Anteiso-C17:0 CoA Anteisoheptadecanoyl-CoA  (cytosol)

22. 15-methyl-hexa-decanoyl-ACP[acyl-carrier-protein] transferase, EC 2.3.1.180
   15-methyl-hexa-decanoyl-ACP + Coenzyme A <=> acyl carrier protein + fa11coa, Iso-C17:0 CoA Isoheptadecanoyl-CoA  (cytosol)

23. 3-methylbutanoyl-CoA[acyl-carrier-protein] transferase, EC 2.3.1.180
   acyl carrier protein + Isovaleryl-CoA <=> 3-methylbutanoyl-ACP,isovaleryl-ACP + Coenzyme A  (cytosol)

24. stearyl-ACP[acyl-carrier-protein] transferase, EC 2.3.1.180
   Coenzyme A + Octadecanoyl-ACP (n-C18:0ACP) <=> acyl carrier protein + Stearoyl-CoA (n-C18:0CoA)  (cytosol)

25. stearoyl-1-acylglycerol-3-phosphate O-acyltransferase, EC 2.3.1.51
   1-octadecanoyl-sn-glycerol 3-phosphate + Stearoyl-CoA (n-C18:0CoA) => Coenzyme A + 1,2-dioctadecanoyl-sn-glycerol 3-phosphate  (cytosol)
   Genes: ERR2221322.contigs.RAST.CDS.393 or ERR2221322.contigs.RAST.CDS.1630

26. CDP-diacylglycerol synthetase (n-C18:0), EC 2.7.7.41
   CTP + proton + 1,2-dioctadecanoyl-sn-glycerol 3-phosphate => CDP-1,2-dioctadecanoylglycerol + Diphosphate  (cytosol)
   Genes: ERR2221322.contigs.RAST.CDS.972

27. Phosphatidylglycerol synthase (n-C18:0), EC 2.7.8.5
   CDP-1,2-dioctadecanoylglycerol + Glycerol 3-phosphate => CMP + proton + Phosphatidylglycerophosphate (dioctadecanoyl, n-C18:0)  (cytosol)
   Genes: ERR2221322.contigs.RAST.CDS.961 or ERR2221322.contigs.RAST.CDS.956 or ERR2221322.contigs.RAST.CDS.381

28. phosphatidylglycerol phosphate phosphatase (n-C18:0), EC 3.1.3.27
   Water + Phosphatidylglycerophosphate (dioctadecanoyl, n-C18:0) => Phosphatidylglycerol (dioctadecanoyl, n-C18:0) + hydrogenphosphate  (cytosol)

29. stearoyl-cardiolipin synthase, EC 2.7.8.-
   2 Phosphatidylglycerol (dioctadecanoyl, n-C18:0) <=> cardiolipin (tetraoctadecanoyl, n-C18:0) + Glycerol  (cytosol)

30. anteisoheptadecanoyl-cardiolipin synthase, EC 2.7.8.-
   2 Phosphatidylglycerol (14-methyl-hexadecanoyl, anteiso-C17) <=> cardiolipin (14-methyl-hexadecanoyl, anteiso-C17) + Glycerol  (cytosol)

31. isoheptadecanoyl-cardiolipin synthase, EC 2.7.8.-
   2 Phosphatidylglycerol (15-methyl-hexadecanoyl, iso-C17) <=> cardiolipin (15-methyl-hexadecanoyl, iso-C17) + Glycerol  (cytosol)

32. Glycerol Kinase, EC 2.7.1.30
   ATP + Glycerol => ADP + Glycerol 3-phosphate + proton  (cytosol)

33. glycerol-3-phosphate acyltransferase (C18:0), EC 2.3.1.15
   Glycerol 3-phosphate + Octadecanoyl-ACP (n-C18:0ACP) => 1-octadecanoyl-sn-glycerol 3-phosphate + acyl carrier protein  (cytosol)

34. 1-octadecanoyl-sn-glycerol 3-phosphate O-acyltransferase (n-C18:0), EC 2.3.1.51
   1-octadecanoyl-sn-glycerol 3-phosphate + Octadecanoyl-ACP (n-C18:0ACP) => acyl carrier protein + 1,2-dioctadecanoyl-sn-glycerol 3-phosphate  (cytosol)
   Genes: ERR2221322.contigs.RAST.CDS.393 or ERR2221322.contigs.RAST.CDS.1630

35. Lysophospholipase L1 (2-acylglycerophosphotidate, n-C18:0), EC 3.1.1.5
   1-octadecanoyl-sn-glycerol 3-phosphate + Water => Glycerol 3-phosphate + proton + octadecanoate (n-C18:0)  (cytosol)
   Genes: ERR2221322.contigs.RAST.CDS.1791

36. anteisoheptadecanoyl-glycerol-3-phosphate O-acyltransferase, EC 2.3.1.15
   fa12coa,Anteiso-C17:0 CoA Anteisoheptadecanoyl-CoA + Glycerol 3-phosphate => 1-anteisoheptadecanoyl-sn-glycerol 3-phosphate (14-methyl-hexadecanoyl, anteiso-C17) + Coenzyme A  (cytosol)

37. anteisoheptadecanoyl-1-acylglycerol-3-phosphate O-acyltransferase, EC 2.3.1.51
   1-anteisoheptadecanoyl-sn-glycerol 3-phosphate (14-methyl-hexadecanoyl, anteiso-C17) + fa12coa,Anteiso-C17:0 CoA Anteisoheptadecanoyl-CoA => Coenzyme A + 1,2-dianteisoheptadecanoyl-sn-glycerol 3-phosphate (14-methyl-hexadecanoyl, anteiso-C17)  (cytosol)
   Genes: ERR2221322.contigs.RAST.CDS.393 or ERR2221322.contigs.RAST.CDS.1630

38. anteisoheptadecanoyl-phosphatidate cytidylyltransferase, EC 2.7.7.41
   CTP + proton + 1,2-dianteisoheptadecanoyl-sn-glycerol 3-phosphate (14-methyl-hexadecanoyl, anteiso-C17) => CDP-1,2-dianteisoheptadecanoylglycerol (14-methyl-hexadecanoyl, anteiso-C17) + Diphosphate  (cytosol)
   Genes: ERR2221322.contigs.RAST.CDS.972

39. anteisoheptadecanoyl-CDPdiacylglycerolsn-glycerol-3-phosphate 3-phosphatidyltransferase, EC 2.7.8.5
   CDP-1,2-dianteisoheptadecanoylglycerol (14-methyl-hexadecanoyl, anteiso-C17) + Glycerol 3-phosphate => CMP + proton + Phosphatidylglycerophosphate (14-methyl-hexadecanoyl, anteiso-C17)  (cytosol)
   Genes: ERR2221322.contigs.RAST.CDS.956 or ERR2221322.contigs.RAST.CDS.961 or ERR2221322.contigs.RAST.CDS.381

40. anteisoheptadecanoyl-Phosphatidylglycerophosphate phosphohydrolase, EC 3.1.3.27
   Water + Phosphatidylglycerophosphate (14-methyl-hexadecanoyl, anteiso-C17) => Phosphatidylglycerol (14-methyl-hexadecanoyl, anteiso-C17) + hydrogenphosphate  (cytosol)

41. anteisoheptadecanoyl-CDPdiacylglycerol-serine O-phosphatidyltransferase, EC 2.7.8.8
   CDP-1,2-dianteisoheptadecanoylglycerol (14-methyl-hexadecanoyl, anteiso-C17) + L-serine => CMP + proton + Phosphatidylserine (14-methyl-hexadecanoyl, anteiso-C17)  (cytosol)

42. anteisoheptadecanoyl-phosphatidylserine decarboxylase, EC 4.1.1.65
   proton + Phosphatidylserine (14-methyl-hexadecanoyl, anteiso-C17) => Carbon dioxide + Phosphatidylethanolamine (14-methyl-hexadecanoyl, anteiso-C17)  (cytosol)

43. isoheptadecanoyl-glycerol-3-phosphate O-acyltransferase, EC 2.3.1.15
   Glycerol 3-phosphate + fa11coa, Iso-C17:0 CoA Isoheptadecanoyl-CoA => 1-isoheptadecanoyl-sn-glycerol 3-phosphate (15-methyl-hexadecanoyl, iso-C17) + Coenzyme A  (cytosol)

44. isoheptadecanoyl-1-acylglycerol-3-phosphate O-acyltransferase, EC 2.3.1.51
   1-isoheptadecanoyl-sn-glycerol 3-phosphate (15-methyl-hexadecanoyl, iso-C17) + fa11coa, Iso-C17:0 CoA Isoheptadecanoyl-CoA => Coenzyme A + 1,2-diisoheptadecanoyl-sn-glycerol 3-phosphate (15-methyl-hexadecanoyl, iso-C17)  (cytosol)
   Genes: ERR2221322.contigs.RAST.CDS.393 or ERR2221322.contigs.RAST.CDS.1630

45. isoheptadecanoyl-phosphatidate cytidylyltransferase, EC 2.7.7.41
   CTP + proton + 1,2-diisoheptadecanoyl-sn-glycerol 3-phosphate (15-methyl-hexadecanoyl, iso-C17) => CDP-1,2-diisoheptadecanoylglycerol (15-methyl-hexadecanoyl, iso-C17) + Diphosphate  (cytosol)
   Genes: ERR2221322.contigs.RAST.CDS.972

46. isoheptadecanoyl-CDPdiacylglycerolsn-glycerol-3-phosphate 3-phosphatidyltransferase, EC 2.7.8.5
   CDP-1,2-diisoheptadecanoylglycerol (15-methyl-hexadecanoyl, iso-C17) + Glycerol 3-phosphate => CMP + proton + Phosphatidylglycerophosphate (15-methyl-hexadecanoyl, iso-C17)  (cytosol)
   Genes: ERR2221322.contigs.RAST.CDS.381 or ERR2221322.contigs.RAST.CDS.956 or ERR2221322.contigs.RAST.CDS.961

47. isoheptadecanoyl-Phosphatidylglycerophosphate phosphohydrolase, EC 3.1.3.27
   Water + Phosphatidylglycerophosphate (15-methyl-hexadecanoyl, iso-C17) => Phosphatidylglycerol (15-methyl-hexadecanoyl, iso-C17) + hydrogenphosphate  (cytosol)

48. isoheptadecanoyl-CDPdiacylglycerol-serine O-phosphatidyltransferase, EC 2.7.8.8
   CDP-1,2-diisoheptadecanoylglycerol (15-methyl-hexadecanoyl, iso-C17) + L-serine => CMP + proton + Phosphatidylserine (15-methyl-hexadecanoyl, iso-C17)  (cytosol)

49. isoheptadecanoyl-phosphatidylserine decarboxylase, EC 4.1.1.65
   proton + Phosphatidylserine (15-methyl-hexadecanoyl, iso-C17) => Carbon dioxide + Phosphatidylethanolamine (15-methyl-hexadecanoyl, iso-C17)  (cytosol)

50. glycerol-3-phosphate cytidylyltransferase, EC 2.7.7.39
   CTP + Glycerol 3-phosphate + proton => CDPglycerol + Diphosphate  (cytosol)

51. Glycerol-3-Phosphate Dehydrogenase (NAD), EC 1.1.1.94
   Glycerol 3-phosphate + Nicotinamide adenine dinucleotide <=> Dihydroxyacetone phosphate + proton + Nicotinamide adenine dinucleotide - reduced  (cytosol)
   Genes: ERR2221322.contigs.RAST.CDS.1629

52. Alkaline Phosphatase, EC 3.1.3.1
   Dihydroxyacetone phosphate + Water => glycerone + hydrogenphosphate  (cytosol)
   Genes: ERR2221322.contigs.RAST.CDS.186

53. glycerol-3-phosphate dehydrogenase (NADP), EC 1.1.1.94
   Glycerol 3-phosphate + Nicotinamide adenine dinucleotide phosphate => Dihydroxyacetone phosphate + proton + Nicotinamide adenine dinucleotide phosphate - reduced  (cytosol)
   Genes: ERR2221322.contigs.RAST.CDS.1629

54. Phosphatidylglycerol synthase (n-C12:0), EC 2.7.8.5
   CDP-1,2-didodecanoylglycerol + Glycerol 3-phosphate => CMP + proton + Phosphatidylglycerophosphate (didodecanoyl, n-C12:0)  (cytosol)
   Genes: ERR2221322.contigs.RAST.CDS.956 or ERR2221322.contigs.RAST.CDS.961 or ERR2221322.contigs.RAST.CDS.381

55. Phosphatidylglycerol synthase (n-C14:1), EC 2.7.8.5
   CDP-1,2-ditetradec-7-enoylglycerol + Glycerol 3-phosphate => CMP + proton + Phosphatidylglycerophosphate (ditetradec-7-enoyl, n-C14:1)  (cytosol)
   Genes: ERR2221322.contigs.RAST.CDS.381 or ERR2221322.contigs.RAST.CDS.956 or ERR2221322.contigs.RAST.CDS.961

56. Phosphatidylglycerol synthase (n-C16:1), EC 2.7.8.5
   CDP-1,2-dihexadec-9-enoylglycerol + Glycerol 3-phosphate => CMP + proton + Phosphatidylglycerophosphate (dihexadec-9-enoyl, n-C16:1)  (cytosol)
   Genes: ERR2221322.contigs.RAST.CDS.381 or ERR2221322.contigs.RAST.CDS.956 or ERR2221322.contigs.RAST.CDS.961

57. Phosphatidylglycerol synthase (n-C18:1), EC 2.7.8.5
   CDP-1,2-dioctadec-11-enoylglycerol + Glycerol 3-phosphate => CMP + proton + Phosphatidylglycerophosphate (dioctadec-11-enoyl, n-C18:1)  (cytosol)
   Genes: ERR2221322.contigs.RAST.CDS.961 or ERR2221322.contigs.RAST.CDS.956 or ERR2221322.contigs.RAST.CDS.381

58. Phosphatidylserine syntase (n-C18:0), EC 2.7.8.8
   CDP-1,2-dioctadecanoylglycerol + L-serine => CMP + proton + phosphatidylserine (dioctadecanoyl, n-C18:0)  (cytosol)

59. Phosphatidylserine decarboxylase (n-C18:0), EC 4.1.1.65
   proton + phosphatidylserine (dioctadecanoyl, n-C18:0) => Carbon dioxide + phosphatidylethanolamine (dioctadecanoyl, n-C18:0)  (cytosol)

60. CDP-diacylglycerol synthetase (n-C12:0), EC 2.7.7.41
   CTP + proton + 1,2-didodecanoyl-sn-glycerol 3-phosphate => CDP-1,2-didodecanoylglycerol + Diphosphate  (cytosol)
   Genes: ERR2221322.contigs.RAST.CDS.972

61. 1-tetradecanoyl-sn-glycerol 3-phosphate O-acyltransferase (n-C14:0), EC 2.3.1.51
   1-tetradecanoyl-sn-glycerol 3-phosphate + Myristoyl-ACP (n-C14:0ACP) => acyl carrier protein + 1,2-ditetradecanoyl-sn-glycerol 3-phosphate  (cytosol)
   Genes: ERR2221322.contigs.RAST.CDS.1630 or ERR2221322.contigs.RAST.CDS.393

62. 1-tetradec-7-enoyl-sn-glycerol 3-phosphate O-acyltransferase (n-C14:1), EC 2.3.1.51
   1-tetradec-7-enoyl-sn-glycerol 3-phosphate + cis-tetradec-7-enoyl-[acyl-carrier protein] (n-C14:1) => acyl carrier protein + 1,2-ditetradec-7-enoyl-sn-glycerol 3-phosphate  (cytosol)
   Genes: ERR2221322.contigs.RAST.CDS.1630 or ERR2221322.contigs.RAST.CDS.393

63. CDP-diacylglycerol synthetase (n-C14:1), EC 2.7.7.41
   CTP + proton + 1,2-ditetradec-7-enoyl-sn-glycerol 3-phosphate => CDP-1,2-ditetradec-7-enoylglycerol + Diphosphate  (cytosol)
   Genes: ERR2221322.contigs.RAST.CDS.972

64. 1-hexadecanoyl-sn-glycerol 3-phosphate O-acyltransferase (n-C16:0), EC 2.3.1.51
   1-hexadecanoyl-sn-glycerol 3-phosphate + Palmitoyl-ACP (n-C16:0ACP) => acyl carrier protein + 1,2-dihexadecanoyl-sn-glycerol 3-phosphate  (cytosol)
   Genes: ERR2221322.contigs.RAST.CDS.393 or ERR2221322.contigs.RAST.CDS.1630

65. 1-hexadec-7-enoyl-sn-glycerol 3-phosphate O-acyltransferase (n-C16:1), EC 2.3.1.51
   1-hexadec-9-enoyl-sn-glycerol 3-phosphate + cis-hexadec-9-enoyl-[acyl-carrier protein] (n-C16:1) => acyl carrier protein + 1,2-dihexadec-9-enoyl-sn-glycerol 3-phosphate  (cytosol)
   Genes: ERR2221322.contigs.RAST.CDS.1630 or ERR2221322.contigs.RAST.CDS.393

66. CDP-diacylglycerol synthetase (n-C16:1), EC 2.7.7.41
   CTP + proton + 1,2-dihexadec-9-enoyl-sn-glycerol 3-phosphate => CDP-1,2-dihexadec-9-enoylglycerol + Diphosphate  (cytosol)
   Genes: ERR2221322.contigs.RAST.CDS.972

67. 1-octadec-7-enoyl-sn-glycerol 3-phosphate O-acyltransferase (n-C18:1), EC 2.3.1.51
   1-octadec-11-enoyl-sn-glycerol 3-phosphate + cis-octadec-11-enoyl-[acyl-carrier protein] (n-C18:1) => acyl carrier protein + 1,2-dioctadec-11-enoyl-sn-glycerol 3-phosphate  (cytosol)
   Genes: ERR2221322.contigs.RAST.CDS.393 or ERR2221322.contigs.RAST.CDS.1630

68. CDP-diacylglycerol synthetase (n-C18:1), EC 2.7.7.41
   CTP + proton + 1,2-dioctadec-11-enoyl-sn-glycerol 3-phosphate => CDP-1,2-dioctadec-11-enoylglycerol + Diphosphate  (cytosol)
   Genes: ERR2221322.contigs.RAST.CDS.972

69. Glycerophosphodiester Phosphodiesterase (Glycerophosphocholine), EC 3.1.4.2, 3.1.4.46
   sn-Glycero-3-phosphocholine + Water => Choline + Glycerol 3-phosphate + proton  (cytosol)
   Genes: ERR2221322.contigs.RAST.CDS.1697

70. Lysophospholipase L1 (2-acylglycerophosphotidate, n-C12:0), EC 3.1.1.5
   1-acyl-sn-glycerol 3-phosphate(2-) + Water => laurate + Glycerol 3-phosphate + proton  (cytosol)
   Genes: ERR2221322.contigs.RAST.CDS.1791

71. Lysophospholipase L1 (2-acylglycerophosphotidate, n-C14:0), EC 3.1.1.5
   1-tetradecanoyl-sn-glycerol 3-phosphate + Water => Glycerol 3-phosphate + proton + tetradecanoate (n-C14:0)  (cytosol)
   Genes: ERR2221322.contigs.RAST.CDS.1791

72. Lysophospholipase L1 (2-acylglycerophosphotidate, n-C14:1), EC 3.1.1.5
   1-tetradec-7-enoyl-sn-glycerol 3-phosphate + Water => Glycerol 3-phosphate + proton + tetradecenoate (n-C14:1)  (cytosol)
   Genes: ERR2221322.contigs.RAST.CDS.1791

73. Lysophospholipase L1 (2-acylglycerophosphotidate, n-C16:0), EC 3.1.1.5
   1-hexadecanoyl-sn-glycerol 3-phosphate + Water => Glycerol 3-phosphate + proton + Hexadecanoate (n-C16:0)  (cytosol)
   Genes: ERR2221322.contigs.RAST.CDS.1791

74. Lysophospholipase L1 (2-acylglycerophosphotidate, n-C16:1), EC 3.1.1.5
   1-hexadec-9-enoyl-sn-glycerol 3-phosphate + Water => Glycerol 3-phosphate + proton + Hexadecenoate (n-C16:1)  (cytosol)
   Genes: ERR2221322.contigs.RAST.CDS.1791

75. Lysophospholipase L1 (2-acylglycerophosphotidate, n-C18:1), EC 3.1.1.5
   1-octadec-11-enoyl-sn-glycerol 3-phosphate + Water => Glycerol 3-phosphate + proton + octadecenoate (n-C18:1)  (cytosol)
   Genes: ERR2221322.contigs.RAST.CDS.1791

76. Lysophospholipase L1 (2-acylglycerophosphoethanolamine, n-C12:0), EC 3.1.1.5
   1-Acyl-sn-glycero-3-phosphoethanolamine (n-C12:0) + Water => laurate + sn-Glycero-3-phosphoethanolamine + proton  (cytosol)
   Genes: ERR2221322.contigs.RAST.CDS.1791

77. Glycerophosphodiester phosphodiesterase (Glycerophosphoethanolamine), EC 3.1.4.46
   sn-Glycero-3-phosphoethanolamine + Water => Ethanolamine + Glycerol 3-phosphate + proton  (cytosol)
   Genes: ERR2221322.contigs.RAST.CDS.1697

78. Lysophospholipase L1 (2-acylglycerophosphoethanolamine, n-C14:0), EC 3.1.1.5
   1-Acyl-sn-glycero-3-phosphoethanolamine (n-C14:0) + Water => sn-Glycero-3-phosphoethanolamine + proton + tetradecanoate (n-C14:0)  (cytosol)
   Genes: ERR2221322.contigs.RAST.CDS.1791

79. Lysophospholipase L1 (2-acylglycerophosphoethanolamine, n-C14:1), EC 3.1.1.5
   1-Acyl-sn-glycero-3-phosphoethanolamine (n-C14:1) + Water => sn-Glycero-3-phosphoethanolamine + proton + tetradecenoate (n-C14:1)  (cytosol)
   Genes: ERR2221322.contigs.RAST.CDS.1791

80. Lysophospholipase L1 (2-acylglycerophosphoethanolamine, n-C16:0), EC 3.1.1.5
   1-Acyl-sn-glycero-3-phosphoethanolamine (n-C16:0) + Water => sn-Glycero-3-phosphoethanolamine + proton + Hexadecanoate (n-C16:0)  (cytosol)
   Genes: ERR2221322.contigs.RAST.CDS.1791

81. Lysophospholipase L1 (2-acylglycerophosphoethanolamine, n-C16:1), EC 3.1.1.5
   1-Acyl-sn-glycero-3-phosphoethanolamine (n-C16:1) + Water => sn-Glycero-3-phosphoethanolamine + proton + Hexadecenoate (n-C16:1)  (cytosol)
   Genes: ERR2221322.contigs.RAST.CDS.1791

82. Lysophospholipase L1 (2-acylglycerophosphoethanolamine, n-C18:0), EC 3.1.1.5
   1-Acyl-sn-glycero-3-phosphoethanolamine (n-C18:0) + Water => sn-Glycero-3-phosphoethanolamine + proton + octadecanoate (n-C18:0)  (cytosol)
   Genes: ERR2221322.contigs.RAST.CDS.1791

83. Lysophospholipase L1 (2-acylglycerophosphoethanolamine, n-C18:1), EC 3.1.1.5
   1-Acyl-sn-glycero-3-phosphoethanolamine (n-C18:1) + Water => sn-Glycero-3-phosphoethanolamine + proton + octadecenoate (n-C18:1)  (cytosol)
   Genes: ERR2221322.contigs.RAST.CDS.1791

84. Lysophospholipase L1 (2-acylglycerophosphoglycerol, n-C12:0), EC 3.1.1.5
   1-Acyl-sn-glycero-3-phosphoglycerol (n-C12:0) + Water => laurate + Glycerophosphoglycerol + proton  (cytosol)
   Genes: ERR2221322.contigs.RAST.CDS.1791

85. Glycerophosphodiester phosphodiesterase (Glycerophosphoglycerol), EC 3.1.4.46
   Glycerophosphoglycerol + Water => Glycerol 3-phosphate + Glycerol + proton  (cytosol)
   Genes: ERR2221322.contigs.RAST.CDS.1697

86. Lysophospholipase L1 (2-acylglycerophosphoglycerol, n-C14:0), EC 3.1.1.5
   1-Acyl-sn-glycero-3-phosphoglycerol (n-C14:0) + Water => Glycerophosphoglycerol + proton + tetradecanoate (n-C14:0)  (cytosol)
   Genes: ERR2221322.contigs.RAST.CDS.1791

87. Lysophospholipase L1 (2-acylglycerophosphoglycerol, n-C14:1), EC 3.1.1.5
   1-Acyl-sn-glycero-3-phosphoglycerol (n-C14:1) + Water => Glycerophosphoglycerol + proton + tetradecenoate (n-C14:1)  (cytosol)
   Genes: ERR2221322.contigs.RAST.CDS.1791

88. Lysophospholipase L1 (2-acylglycerophosphoglycerol, n-C16:0), EC 3.1.1.5
   1-Acyl-sn-glycero-3-phosphoglycerol (n-C16:0) + Water => Glycerophosphoglycerol + proton + Hexadecanoate (n-C16:0)  (cytosol)
   Genes: ERR2221322.contigs.RAST.CDS.1791

89. Lysophospholipase L1 (2-acylglycerophosphoglycerol, n-C16:1), EC 3.1.1.5
   1-Acyl-sn-glycero-3-phosphoglycerol (n-C16:1) + Water => Glycerophosphoglycerol + proton + Hexadecenoate (n-C16:1)  (cytosol)
   Genes: ERR2221322.contigs.RAST.CDS.1791

90. Lysophospholipase L1 (2-acylglycerophosphoglycerol, n-C18:0), EC 3.1.1.5
   1-Acyl-sn-glycero-3-phosphoglycerol (n-C18:0) + Water => Glycerophosphoglycerol + proton + octadecanoate (n-C18:0)  (cytosol)
   Genes: ERR2221322.contigs.RAST.CDS.1791

91. Lysophospholipase L1 (2-acylglycerophosphoglycerol, n-C18:1), EC 3.1.1.5
   1-Acyl-sn-glycero-3-phosphoglycerol (n-C18:1) + Water => Glycerophosphoglycerol + proton + octadecenoate (n-C18:1)  (cytosol)
   Genes: ERR2221322.contigs.RAST.CDS.1791

92. Lysophospholipase L2 (2-acylglycerophosphotidate, n-C12:0), EC 3.1.1.5
   2-dodecanoyl-sn-glycerol 3-phosphate + Water => laurate + Glycerol 3-phosphate + 2 proton  (cytosol)
   Genes: ERR2221322.contigs.RAST.CDS.1791

93. Lysophospholipase L2 (2-acylglycerophosphotidate, n-C14:0), EC 3.1.1.5
   2-tetradecanoyl-sn-glycerol 3-phosphate + Water => Glycerol 3-phosphate + 2 proton + tetradecanoate (n-C14:0)  (cytosol)
   Genes: ERR2221322.contigs.RAST.CDS.1791

94. Lysophospholipase L2 (2-acylglycerophosphotidate, n-C14:1), EC 3.1.1.5
   2-tetradec-7-enoyl-sn-glycerol 3-phosphate + Water => Glycerol 3-phosphate + 2 proton + tetradecenoate (n-C14:1)  (cytosol)
   Genes: ERR2221322.contigs.RAST.CDS.1791

95. Lysophospholipase L2 (2-acylglycerophosphotidate, n-C16:0), EC 3.1.1.5
   2-hexadecanoyl-sn-glycerol 3-phosphate + Water => Glycerol 3-phosphate + 2 proton + Hexadecanoate (n-C16:0)  (cytosol)
   Genes: ERR2221322.contigs.RAST.CDS.1791

96. Lysophospholipase L2 (2-acylglycerophosphotidate, n-C16:1), EC 3.1.1.5
   2-hexadec-9-enoyl-sn-glycerol 3-phosphate + Water => Glycerol 3-phosphate + 2 proton + Hexadecenoate (n-C16:1)  (cytosol)
   Genes: ERR2221322.contigs.RAST.CDS.1791

97. Lysophospholipase L2 (2-acylglycerophosphotidate, n-C18:0), EC 3.1.1.5
   2-octadecanoyl-sn-glycerol 3-phosphate + Water => Glycerol 3-phosphate + 2 proton + octadecanoate (n-C18:0)  (cytosol)
   Genes: ERR2221322.contigs.RAST.CDS.1791

98. Lysophospholipase L2 (2-acylglycerophosphotidate, n-C18:1), EC 3.1.1.5
   2-octadec-11-enoyl-sn-glycerol 3-phosphate + Water => Glycerol 3-phosphate + 2 proton + octadecenoate (n-C18:1)  (cytosol)
   Genes: ERR2221322.contigs.RAST.CDS.1791

99. Lysophospholipase L2 (2-acylglycerophosphoethanolamine, n-C12:0), EC 3.1.1.5
   2-Acyl-sn-glycero-3-phosphoethanolamine (n-C12:0) + Water => laurate + sn-Glycero-3-phosphoethanolamine + proton  (cytosol)
   Genes: ERR2221322.contigs.RAST.CDS.1791

100. Lysophospholipase L2 (2-acylglycerophosphoethanolamine, n-C14:0), EC 3.1.1.5
   2-Acyl-sn-glycero-3-phosphoethanolamine (n-C14:0) + Water => sn-Glycero-3-phosphoethanolamine + proton + tetradecanoate (n-C14:0)  (cytosol)
   Genes: ERR2221322.contigs.RAST.CDS.1791

101. Lysophospholipase L2 (2-acylglycerophosphoethanolamine, n-C14:1), EC 3.1.1.5
   2-Acyl-sn-glycero-3-phosphoethanolamine (n-C14:1) + Water => sn-Glycero-3-phosphoethanolamine + proton + tetradecenoate (n-C14:1)  (cytosol)
   Genes: ERR2221322.contigs.RAST.CDS.1791

102. Lysophospholipase L2 (2-acylglycerophosphoethanolamine, n-C16:0), EC 3.1.1.5
   2-Acyl-sn-glycero-3-phosphoethanolamine (n-C16:0) + Water => sn-Glycero-3-phosphoethanolamine + proton + Hexadecanoate (n-C16:0)  (cytosol)
   Genes: ERR2221322.contigs.RAST.CDS.1791

103. Lysophospholipase L2 (2-acylglycerophosphoethanolamine, n-C16:1), EC 3.1.1.5
   2-Acyl-sn-glycero-3-phosphoethanolamine (n-C16:1) + Water => sn-Glycero-3-phosphoethanolamine + proton + Hexadecenoate (n-C16:1)  (cytosol)
   Genes: ERR2221322.contigs.RAST.CDS.1791

104. Lysophospholipase L2 (2-acylglycerophosphoethanolamine, n-C18:0), EC 3.1.1.5
   2-Acyl-sn-glycero-3-phosphoethanolamine (n-C18:0) + Water => sn-Glycero-3-phosphoethanolamine + proton + octadecanoate (n-C18:0)  (cytosol)
   Genes: ERR2221322.contigs.RAST.CDS.1791

105. Lysophospholipase L2 (2-acylglycerophosphoethanolamine, n-C18:1), EC 3.1.1.5
   2-Acyl-sn-glycero-3-phosphoethanolamine (n-C18:1) + Water => sn-Glycero-3-phosphoethanolamine + proton + octadecenoate (n-C18:1)  (cytosol)
   Genes: ERR2221322.contigs.RAST.CDS.1791

106. Lysophospholipase L2 (2-acylglycerophosphoglycerol, n-C12:0), EC 3.1.1.5
   2-Acyl-sn-glycero-3-phosphoglycerol (n-C12:0) + Water => laurate + Glycerophosphoglycerol + proton  (cytosol)
   Genes: ERR2221322.contigs.RAST.CDS.1791

107. Lysophospholipase L2 (2-acylglycerophosphoglycerol, n-C14:0), EC 3.1.1.5
   2-Acyl-sn-glycero-3-phosphoglycerol (n-C14:0) + Water => Glycerophosphoglycerol + proton + tetradecanoate (n-C14:0)  (cytosol)
   Genes: ERR2221322.contigs.RAST.CDS.1791

108. Lysophospholipase L2 (2-acylglycerophosphoglycerol, n-C14:1), EC 3.1.1.5
   2-Acyl-sn-glycero-3-phosphoglycerol (n-C14:1) + Water => Glycerophosphoglycerol + proton + tetradecenoate (n-C14:1)  (cytosol)
   Genes: ERR2221322.contigs.RAST.CDS.1791

109. Lysophospholipase L2 (2-acylglycerophosphoglycerol, n-C16:0), EC 3.1.1.5
   2-Acyl-sn-glycero-3-phosphoglycerol (n-C16:0) + Water => Glycerophosphoglycerol + proton + Hexadecanoate (n-C16:0)  (cytosol)
   Genes: ERR2221322.contigs.RAST.CDS.1791

110. Lysophospholipase L2 (2-acylglycerophosphoglycerol, n-C16:1), EC 3.1.1.5
   2-Acyl-sn-glycero-3-phosphoglycerol (n-C16:1) + Water => Glycerophosphoglycerol + proton + Hexadecenoate (n-C16:1)  (cytosol)
   Genes: ERR2221322.contigs.RAST.CDS.1791

111. Lysophospholipase L2 (2-acylglycerophosphoglycerol, n-C18:0), EC 3.1.1.5
   2-Acyl-sn-glycero-3-phosphoglycerol (n-C18:0) + Water => Glycerophosphoglycerol + proton + octadecanoate (n-C18:0)  (cytosol)
   Genes: ERR2221322.contigs.RAST.CDS.1791

112. Lysophospholipase L2 (2-acylglycerophosphoglycerol, n-C18:1), EC 3.1.1.5
   2-Acyl-sn-glycero-3-phosphoglycerol (n-C18:1) + Water => Glycerophosphoglycerol + proton + octadecenoate (n-C18:1)  (cytosol)
   Genes: ERR2221322.contigs.RAST.CDS.1791

Subsystem: Glycerophospholipid metabolism